Glycolysis / Gluconeogenesis - Urechidicola croceus
KEGG pathway lul00010
Organism: Urechidicola croceus (Prokaryotes > Bacteria > Bacteroidota > Urechidicola)
Derived from the reference map by orthology, which does not show that the pathway is active here.
Class: Metabolism > Carbohydrate metabolism

Glycolysis is the process of converting glucose into pyruvate and generating small amounts of ATP (energy) and NADH (reducing power). It is a central pathway that produces important precursor metabolites: six-carbon compounds of glucose-6P and fructose-6P and three-carbon compounds of glycerone-P, glyceraldehyde-3P, glycerate-3P, phosphoenolpyruvate, and pyruvate. Acetyl-CoA, another important precursor metabolite, is produced by oxidative decarboxylation of pyruvate. When the enzyme genes of this pathway are examined in completely sequenced genomes, the reaction steps of three-carbon compounds from glycerone-P to pyruvate form a conserved core module, which is found in almost all organisms and which sometimes contains operon structures in bacterial genomes. Gluconeogenesis is a synthesis pathway of glucose from noncarbohydrate precursors. It is essentially a reversal of glycolysis with minor variations of alternative paths.

Glycolysis (Embden-Meyerhof pathway), glucose => pyruvate (module M00001, complete in this genome)
1) alpha-D-Glucose => alpha-D-Glucose 6-phosphate. ATP + alpha-D-Glucose <=> ADP + alpha-D-Glucose 6-phosphate (R01786, EC 2.7.1.2). Catalysed by glucokinase: LPB138_08385. Alternatively: Polyphosphate + alpha-D-Glucose <=> Polyphosphate + alpha-D-Glucose 6-phosphate (R02189, EC 2.7.1.63). Catalysed by polyphosphate glucokinase: LPB138_02105.
2) alpha-D-Glucose 6-phosphate <=> D-Fructose 6-phosphate (R13199, EC 5.3.1.9). Catalysed by glucose-6-phosphate isomerase: LPB138_12040.
3) D-Fructose 6-phosphate => D-Fructose 1,6-bisphosphate. ATP + D-Fructose 6-phosphate <=> ADP + D-Fructose 1,6-bisphosphate (R00756, EC 2.7.1.11). Catalysed by 6-phosphofructokinase 1: LPB138_11420, LPB138_06325.
4) D-Fructose 1,6-bisphosphate <=> Glycerone phosphate + D-Glyceraldehyde 3-phosphate (R01068, EC 4.1.2.13). Catalysed by fructose-bisphosphate aldolase, class II: LPB138_13555; fructose-bisphosphate aldolase, class I: LPB138_11435.
5) Glycerone phosphate <=> D-Glyceraldehyde 3-phosphate. D-Glyceraldehyde 3-phosphate <=> Glycerone phosphate (R01015, EC 5.3.1.1). Catalysed by triosephosphate isomerase (TIM): LPB138_06745.
6) D-Glyceraldehyde 3-phosphate <=> 3-Phospho-D-glyceroyl phosphate. D-Glyceraldehyde 3-phosphate + Orthophosphate + NAD+ <=> 3-Phospho-D-glyceroyl phosphate + NADH + H+ (R01061, EC 1.2.1.12, 1.2.1.59). Catalysed by glyceraldehyde 3-phosphate dehydrogenase (phosphorylating): LPB138_00045, LPB138_06320; glyceraldehyde-3-phosphate dehydrogenase (NAD(P)+) (phosphorylating): LPB138_11440. Alternatively: D-Glyceraldehyde 3-phosphate + Orthophosphate + NADP+ <=> 3-Phospho-D-glyceroyl phosphate + NADPH + H+ (R01063, EC 1.2.1.59). Catalysed by glyceraldehyde-3-phosphate dehydrogenase (NAD(P)+) (phosphorylating): LPB138_11440.
7) 3-Phospho-D-glyceroyl phosphate <=> 3-Phospho-D-glycerate. ATP + 3-Phospho-D-glycerate <=> ADP + 3-Phospho-D-glyceroyl phosphate (R01512, EC 2.7.2.3). Catalysed by phosphoglycerate kinase: LPB138_10730.
8) 3-Phospho-D-glycerate <=> 2-Phospho-D-glycerate. 2-Phospho-D-glycerate <=> 3-Phospho-D-glycerate (R01518, EC 5.4.2.12). Catalysed by 2,3-bisphosphoglycerate-independent phosphoglycerate mutase: LPB138_09000.
9) 2-Phospho-D-glycerate <=> Phosphoenolpyruvate. 2-Phospho-D-glycerate <=> Phosphoenolpyruvate + H2O (R00658, EC 4.2.1.11). Catalysed by enolase 1/2/3: LPB138_14545.
10) Phosphoenolpyruvate => Pyruvate. ATP + Pyruvate <=> ADP + Phosphoenolpyruvate (R00200, EC 2.7.1.40). Catalysed by pyruvate kinase: LPB138_11865.

Gluconeogenesis, oxaloacetate => fructose-6P (module M00003, complete in this genome)
1) Oxaloacetate => Phosphoenolpyruvate. ATP + Oxaloacetate <=> ADP + Phosphoenolpyruvate + CO2 (R00341, EC 4.1.1.49). Catalysed by phosphoenolpyruvate carboxykinase (ATP): LPB138_07455.
2) Phosphoenolpyruvate <=> 2-Phospho-D-glycerate. Reaction R00658 (LPB138_14545), as in step 9 of module M00001.
3) 2-Phospho-D-glycerate <=> 3-Phospho-D-glycerate. Reaction R01518 (LPB138_09000), as in step 8 of module M00001.
4) 3-Phospho-D-glycerate <=> 3-Phospho-D-glyceroyl phosphate. Reaction R01512 (LPB138_10730), as in step 7 of module M00001.
5) 3-Phospho-D-glyceroyl phosphate <=> D-Glyceraldehyde 3-phosphate. Reaction R01061 (LPB138_00045, LPB138_06320, LPB138_11440), as in step 6 of module M00001. Alternatively: Reaction R01063 (LPB138_11440), as in step 6 of module M00001.
6) D-Glyceraldehyde 3-phosphate <=> Glycerone phosphate. Reaction R01015 (LPB138_06745), as in step 5 of module M00001.
7) Glycerone phosphate + D-Glyceraldehyde 3-phosphate <=> D-Fructose 1,6-bisphosphate. Reaction R01068 (LPB138_13555, LPB138_11435), as in step 4 of module M00001.
8) D-Fructose 1,6-bisphosphate => D-Fructose 6-phosphate. D-Fructose 1,6-bisphosphate + H2O <=> D-Fructose 6-phosphate + Orthophosphate (R00762, EC 3.1.3.11). Catalysed by fructose-1,6-bisphosphatase I: LPB138_09935.

Pyruvate oxidation, pyruvate => acetyl-CoA (module M00307, complete in this genome)
1) Pyruvate + Thiamin diphosphate => 2-(alpha-Hydroxyethyl)thiamine diphosphate. Pyruvate + Thiamin diphosphate <=> 2-(alpha-Hydroxyethyl)thiamine diphosphate + CO2 (R00014, EC 1.2.4.1). Catalysed by pyruvate dehydrogenase E1 component subunit alpha: LPB138_06165; pyruvate dehydrogenase E1 component subunit beta: LPB138_07980.
2) 2-(alpha-Hydroxyethyl)thiamine diphosphate + Enzyme N6-(lipoyl)lysine <=> [Dihydrolipoyllysine-residue acetyltransferase] S-acetyldihydrolipoyllysine + Thiamin diphosphate (R03270, EC 1.2.4.1). Catalysed by pyruvate dehydrogenase E1 component subunit alpha: LPB138_06165; pyruvate dehydrogenase E1 component subunit beta: LPB138_07980.
3) [Dihydrolipoyllysine-residue acetyltransferase] S-acetyldihydrolipoyllysine <=> Acetyl-CoA + Enzyme N6-(dihydrolipoyl)lysine. Acetyl-CoA + Enzyme N6-(dihydrolipoyl)lysine <=> CoA + [Dihydrolipoyllysine-residue acetyltransferase] S-acetyldihydrolipoyllysine (R02569, EC 2.3.1.12). Catalysed by pyruvate dehydrogenase E2 component (dihydrolipoyllysine-residue acetyltransferase): LPB138_06170.
* Alternative to steps 1-3: Pyruvate => Acetyl-CoA. Pyruvate + CoA + NAD+ <=> Acetyl-CoA + CO2 + NADH + H+ (R00209, EC 1.2.1.104). Catalysed by pyruvate dehydrogenase E1 component subunit alpha: LPB138_06165; pyruvate dehydrogenase E1 component subunit beta: LPB138_07980; dihydrolipoyl dehydrogenase: LPB138_04785, LPB138_13175; pyruvate dehydrogenase E2 component (dihydrolipoyllysine-residue acetyltransferase): LPB138_06170.
4) Enzyme N6-(dihydrolipoyl)lysine <=> Enzyme N6-(lipoyl)lysine. Enzyme N6-(dihydrolipoyl)lysine + NAD+ <=> Enzyme N6-(lipoyl)lysine + NADH + H+ (R07618, EC 1.8.1.4). Catalysed by dihydrolipoyl dehydrogenase: LPB138_04785, LPB138_13175.

Further reactions
* alpha-D-Glucose <=> beta-D-Glucose (R01602, EC 5.1.3.3). Catalysed by aldose 1-epimerase: LPB138_03130.
* beta-D-Glucose => beta-D-Glucose 6-phosphate. ATP + beta-D-Glucose <=> ADP + beta-D-Glucose 6-phosphate (R01600, EC 2.7.1.2). Catalysed by glucokinase: LPB138_08385.
* beta-D-Glucose => beta-D-Glucose 6-phosphate. Polyphosphate + beta-D-Glucose <=> Polyphosphate + beta-D-Glucose 6-phosphate (R02187, EC 2.7.1.63). Catalysed by polyphosphate glucokinase: LPB138_02105.
* alpha-D-Glucose 6-phosphate <=> beta-D-Glucose 6-phosphate (R02739, EC 5.3.1.9). Catalysed by glucose-6-phosphate isomerase: LPB138_12040.
* alpha-D-Glucose 6-phosphate <=> beta-D-Fructose 6-phosphate (R02740, EC 5.3.1.9). Catalysed by glucose-6-phosphate isomerase: LPB138_12040.
* D-Glyceraldehyde 3-phosphate => 3-Phospho-D-glycerate. D-Glyceraldehyde 3-phosphate + NADP+ + H2O <=> 3-Phospho-D-glycerate + NADPH + H+ (R01058, EC 1.2.1.9). Catalysed by glyceraldehyde-3-phosphate dehydrogenase (NADP+): LPB138_13360.
* Acetate => Acetyl-CoA. ATP + Acetate + CoA <=> AMP + Diphosphate + Acetyl-CoA (R00235, EC 6.2.1.1). Catalysed by acetyl-CoA synthetase: LPB138_00580, LPB138_10420.
* Acetaldehyde <=> Acetate. Acetaldehyde + NAD+ + H2O <=> Acetate + NADH + H+ (R00710, EC 1.2.1.3). Catalysed by aldehyde dehydrogenase (NAD+): LPB138_01725.
* Acetaldehyde <=> Acetate. Acetaldehyde + NADP+ + H2O <=> Acetate + NADPH + H+ (R00711, EC 1.2.1.-). Catalysed by aldehyde dehydrogenase: LPB138_03380.
* Ethanol <=> Acetaldehyde. Ethanol + NADP+ <=> Acetaldehyde + NADPH + H+ (R00746, EC 1.1.1.2). Catalysed by alcohol dehydrogenase (NADP+): LPB138_03305.
* D-Glucose 1-phosphate <=> alpha-D-Glucose 6-phosphate (R00959, EC 5.4.2.2). Catalysed by phosphoglucomutase: LPB138_00365.

Compounds on the reference map, across all species
Pyruvate; Acetyl-CoA; D-Glucose; Acetate; Oxaloacetate; Thiamin diphosphate; Phosphoenolpyruvate; Acetaldehyde; D-Fructose 6-phosphate; D-Glucose 1-phosphate; Glycerone phosphate; D-Glyceraldehyde 3-phosphate; (S)-Lactate; 3-Phospho-D-glycerate; beta-D-Glucose; 3-Phospho-D-glyceroyl phosphate; alpha-D-Glucose; D-Fructose 1,6-bisphosphate; Ethanol; 2-Phospho-D-glycerate; alpha-D-Glucose 6-phosphate; 2,3-Bisphospho-D-glycerate; beta-D-Glucose 6-phosphate; Salicin; 2-(alpha-Hydroxyethyl)thiamine diphosphate; Arbutin; Arbutin 6-phosphate; Salicin 6-phosphate; Enzyme N6-(lipoyl)lysine; Enzyme N6-(dihydrolipoyl)lysine; [Dihydrolipoyllysine-residue acetyltransferase] S-acetyldihydrolipoyllysine

Modules complete in this genome
* Glycolysis, core module involving three-carbon compounds (M00002)
* Gluconeogenesis, oxaloacetate => fructose-6P (M00003)
* Glycolysis (Embden-Meyerhof pathway), glucose => pyruvate (M00001)
* Pyruvate oxidation, pyruvate => acetyl-CoA (M00307)

Related pathways
* Citrate cycle (TCA cycle); Pentose phosphate pathway; Starch and sucrose metabolism; Pyruvate metabolism; Propanoate metabolism; Carbon fixation by Calvin cycle
